Vitamin B6 metabolism in Aliivibrio sp.
Subsystem of Aliivibrio_sp__A16_bc60__testmultiplegenomes_RAST_fbamodel_SEED_model (TheMEMOLab/SalmonMicrobialGenomeAtlas_SMGA), a genome-scale metabolic model of Aliivibrio sp.. It holds 12 reactions and 9 genes.
The model file names no subsystems; reactions are grouped by the subsystem or pathway that their identifiers have in BiGG, VMH, KEGG or MetaCyc, so a group may be only a fragment of its pathway.

1. pyridoxine 5'-phosphate synthase, EC 2.6.99.2
   1-deoxy-D-xylulose5-phosphate + 3-Amino-2-oxopropyl phosphate → 2 H2O + Phosphate + H+ + Pyridoxine phosphate  (cytosol_0)
   Genes: Aliivibrio_sp._A16_bc60__testmultiplegenomes.RAST.CDS.103

2. Pyridoxine 5-phosphate:oxygen oxidoreductase (deaminating), EC 1.4.3.5
   O2 + Pyridoxine phosphate → Pyridoxal phosphate + H2O2  (cytosol_0)
   Genes: Aliivibrio_sp._A16_bc60__testmultiplegenomes.RAST.CDS.3021

3. pyridoxal-5'-phosphate phosphohydrolase, EC 3.1.3.74
   H2O + Pyridoxal phosphate → Phosphate + Pyridoxal  (cytosol_0)
   Genes: Aliivibrio_sp._A16_bc60__testmultiplegenomes.RAST.CDS.524

4. ATP:pyridoxal 5'-phosphotransferase, EC 2.7.1.35
   ATP + Pyridoxal → ADP + Pyridoxal phosphate + H+  (cytosol_0)
   Genes: Aliivibrio_sp._A16_bc60__testmultiplegenomes.RAST.CDS.70

5. D-erythrose 4-phosphate:NAD+ oxidoreductase, EC 1.2.1.72
   H2O + NAD + D-Erythrose4-phosphate → NADH + 2 H+ + 4-Phosphoerythronate  (cytosol_0)
   Genes: Aliivibrio_sp._A16_bc60__testmultiplegenomes.RAST.CDS.163

6. 4-phospho-D-erythronate:NAD+ 2-oxidoreductase, EC 1.1.1.290
   NAD + 4-Phosphoerythronate ⇌ NADH + H+ + 2-Oxo-3-hydroxy-4-phosphobutanoate  (cytosol_0)
   Genes: Aliivibrio_sp._A16_bc60__testmultiplegenomes.RAST.CDS.2476

7. O-Phospho-4-hydroxy-L-threonine:2-oxoglutarate aminotransferase, EC 2.6.1.52
   2-Oxoglutarate + 4-(Phosphonooxy)-threonine ⇌ L-Glutamate + 2-Oxo-3-hydroxy-4-phosphobutanoate  (cytosol_0)
   Genes: Aliivibrio_sp._A16_bc60__testmultiplegenomes.RAST.CDS.1523

8. NAD-dependent threonine 4-phosphate dehydrogenase, EC 1.1.1.262
   NAD + 4-(Phosphonooxy)-threonine ⇌ NADH + H+ + 2-Amino-3-oxo-4-phosphonooxybutyrate  (cytosol_0)
   Genes: Aliivibrio_sp._A16_bc60__testmultiplegenomes.RAST.CDS.887

9. O-Phospho-4-hydroxy-L-threonine phospho-lyase (adding water), EC 4.2.3.1
   H2O + 4-(Phosphonooxy)-threonine → Phosphate + 4-Hydroxy-L-threonine  (cytosol_0)
   Genes: Aliivibrio_sp._A16_bc60__testmultiplegenomes.RAST.CDS.134

10. ATP pyridoxine 5 phosphotransferase, EC 2.7.1.-, 2.7.1.35
   ATP + Pyridoxol → ADP + H+ + Pyridoxine phosphate  (cytosol_0)
   Genes: Aliivibrio_sp._A16_bc60__testmultiplegenomes.RAST.CDS.70

11. ATP:pyridoxal 5'-phosphotransferase, EC 2.7.1.35
   ATP + PM → ADP + H+ + Pyridoxamine phosphate  (cytosol_0)
   Genes: Aliivibrio_sp._A16_bc60__testmultiplegenomes.RAST.CDS.70

12. Pyridoxamine-5'-phosphate:oxygen oxidoreductase (deaminating), EC 1.4.3.5
   H2O + O2 + Pyridoxamine phosphate → NH3 + Pyridoxal phosphate + H2O2  (cytosol_0)
   Genes: Aliivibrio_sp._A16_bc60__testmultiplegenomes.RAST.CDS.3021

Genes: Aliivibrio_sp._A16_bc60__testmultiplegenomes.RAST.CDS.103, Aliivibrio_sp._A16_bc60__testmultiplegenomes.RAST.CDS.163, Aliivibrio_sp._A16_bc60__testmultiplegenomes.RAST.CDS.3021, Aliivibrio_sp._A16_bc60__testmultiplegenomes.RAST.CDS.887, Aliivibrio_sp._A16_bc60__testmultiplegenomes.RAST.CDS.524, Aliivibrio_sp._A16_bc60__testmultiplegenomes.RAST.CDS.2476, Aliivibrio_sp._A16_bc60__testmultiplegenomes.RAST.CDS.70, Aliivibrio_sp._A16_bc60__testmultiplegenomes.RAST.CDS.134, Aliivibrio_sp._A16_bc60__testmultiplegenomes.RAST.CDS.1523